Organism: Methylocystis heyeri. Proteins placed by automatic annotation (unreviewed entries).

Sub-pathway: GMP from XMP (L-Gln route)
Step 1 of 1: GMP synthase (glutamine-hydrolyzing) (EC 6.3.5.2). Genes: guaA (H2LOC_005070, A0A6B8KFC6)
  XMP + L-glutamine + ATP + H2O = GMP + L-glutamate + AMP + diphosphate + 2 H(+) [RHEA:11680]

Pathway: GMP biosynthesis (purine metabolism) in Methylocystis heyeri.
